# DNA replication - Brevibacillus borstelensis
KEGG pathway bbor03030
Organism: Brevibacillus borstelensis (Prokaryotes > Bacteria > Bacilli > Brevibacillus)
Genes are placed on KEGG's reference pathway by orthology. The organism may not use every step.
Only part of this genome's gene assignments is listed here.
Class: Genetic Information Processing > Replication and repair

[Genes]
* ligA (RFB14_22535): DNA ligase (NAD+) [K01972; EC 6.5.1.2]
* dnaB (RFB14_00170): replicative DNA helicase [K02314; EC 5.6.2.3]
* dnaG (RFB14_16595): DNA primase [K02316; EC 2.7.7.101]
* polA (RFB14_19225): DNA polymerase I [K02335; EC 2.7.7.7]
* dnaN (RFB14_00005): DNA polymerase III subunit beta [K02338; EC 2.7.7.7]
* holA (RFB14_16905): DNA polymerase III subunit delta [K02340; EC 2.7.7.7]
* holB (RFB14_26270): DNA polymerase III subunit delta' [K02341; EC 2.7.7.7]
* RFB14_08590: 3'-5' exonuclease [K02342; EC 2.7.7.7]
* dnaX (RFB14_26340): DNA polymerase III subunit gamma/tau [K02343; EC 2.7.7.7]
* ssb (RFB14_00145): single-strand DNA-binding protein [K03111]
* ssb (RFB14_07300): single-strand DNA-binding protein [K03111]
* rnhA (RFB14_20710): ribonuclease HI [K03469; EC 3.1.26.4]
